A KEGG organism pathway
Organism: Olsenella sp. oral taxon 807 (Prokaryotes > Bacteria > Actinomycetota > Olsenella)
The steps and any description are KEGG's general ones. This genome's genes are matched to them by orthology.

Interactions and regulation (reference wiring, genes placed by orthology)
* Key: -> activation, -| inhibition, => induced expression, =| repressed expression, --- binding, -+- dissociation, ..> indirect effect, -/- lost interaction, ... state change.
* ADJ70_11700 [dltD] --- ADJ70_11690 [dltB]
* ADJ70_11695 [dltC] --- D-Alanine

Genes
* ADJ70_11685: amino acid adenylation protein [K03367; EC 6.1.1.13]
* ADJ70_00555: thioester reductase [K03367; EC 6.1.1.13]
* ADJ70_11690: alanyl transferase [K03739]
* ADJ70_11695: cytochrome C552 [K14188; EC 6.1.1.13]
* ADJ70_11700: DltD domain-containing protein [K03740]

This pathway is Cationic antimicrobial peptide (CAMP) resistance - Olsenella sp. oral taxon 807.
KEGG pathway olo01503
Class: Human Diseases > Drug resistance: antimicrobial
